Glycolysis / Gluconeogenesis in Pseudanabaenococcus habilitatus PCC 7502
Subsystem of KBase model GCF_000317085.1, a genome-scale metabolic model of Pseudanabaenococcus habilitatus PCC 7502. It holds 17 reactions and 19 genes.
The model file names no subsystems; reactions are grouped by the subsystem or pathway that their identifiers have in BiGG, VMH, KEGG or MetaCyc, so a group may be only a fragment of its pathway.

reaction | equation | compartment | EC | gene rule | PMID
rxn00148_c0: ATP:pyruvate 2-O-phosphotransferase | ATP + Pyruvate <-> ADP + Phosphoenolpyruvate + H+ | cytosol | 2.7.1.40 | SYN7502_RS09620 | -
rxn00459_c0: 2-phospho-D-glycerate hydro-lyase (phosphoenolpyruvate-forming) | 2-Phospho-D-glycerate <-> H2O + Phosphoenolpyruvate | cytosol | 4.2.1.11 | SYN7502_RS05835 | -
rxn00781_c0: D-Glyceraldehyde-3-phosphate:NAD+ oxidoreductase(phosphorylating) | NAD + Phosphate + Glyceraldehyde3-phosphate <-> NADH + H+ + 1,3-Bisphospho-D-glycerate | cytosol | 1.2.1.12, 1.2.1.59 | SYN7502_RS00420 and SYN7502_RS11275 | -
rxn01100_c0: ATP:3-phospho-D-glycerate 1-phosphotransferase | ATP + 3-Phosphoglycerate <-> ADP + 1,3-Bisphospho-D-glycerate | cytosol | 2.7.2.3 | SYN7502_RS01525 | -
rxn00747_c0: D-glyceraldehyde-3-phosphate aldose-ketose-isomerase | Glyceraldehyde3-phosphate <-> Glycerone-phosphate | cytosol | 5.3.1.1 | SYN7502_RS14875 | -
rxn08615_c0: glycogen synthase (ADPGlc) | ADPglucose + glycogen(n-1) <-> ADP + Glycogen | cytosol | 2.4.1.21 | SYN7502_RS16135 | -
rxn01169_c0: ATP:beta-D-glucose 6-phosphotransferase | ATP + beta-D-Glucose <-> ADP + H+ + beta-D-Glucose 6-phosphate | cytosol | 2.7.1.1, 2.7.1.2 | SYN7502_RS13045 | -
rxn02380_c0: beta-D-Glucose 6-phosphate ketol-isomerase | beta-D-Glucose 6-phosphate <-> D-fructose-6-phosphate | cytosol | 5.3.1.9 | SYN7502_RS13280 | -
rxn01977_c0: alpha-D-Glucose 6-phosphate ketol-isomerase | D-glucose-6-phosphate <-> beta-D-Glucose 6-phosphate | cytosol | 5.1.3.15, 5.3.1.9 | SYN7502_RS13280 | -
rxn01106_c0: 2-Phospho-D-glycerate 2,3-phosphomutase | 2-Phospho-D-glycerate <-> 3-Phosphoglycerate | cytosol | 5.4.2.1, 5.4.2.11, 5.4.2.12 | SYN7502_RS15305 or SYN7502_RS01365 | -
rxn00543_c0: Ethanol:NAD+ oxidoreductase | NAD + Ethanol <-> NADH + H+ + Acetaldehyde | cytosol | 1.1.1.1, 1.1.1.71 | SYN7502_RS12850 | -
rxn00506_c0: Acetaldehyde:NAD+ oxidoreductase | H2O + NAD + Acetaldehyde -> NADH + Acetate + 2 H+ | cytosol | 1.2.1.3, 1.2.1.5 | SYN7502_RS03405 | -
rxn00175_c0: Acetate:CoA ligase (AMP-forming) | ATP + CoA + Acetate <-> PPi + AMP + Acetyl-CoA + H+ | cytosol | 6.2.1.1 | SYN7502_RS14280 | -
rxn01871_c0: acetyl-CoA:enzyme N6-(dihydrolipoyl)lysine S-acetyltransferase | Acetyl-CoA + Dihydrolipoamide <-> CoA + S-Acetyldihydrolipoamide | cytosol | 2.3.1.12 | SYN7502_RS03130 | -
rxn02342_c0: 2-(alpha-Hydroxyethyl)thiamine diphosphate:lipoamide | Lipoamide + 2-Hydroxyethyl-ThPP <-> TPP + S-Acetyldihydrolipoamide | cytosol | 1.2.4.1 | SYN7502_RS12715 and SYN7502_RS01325 | -
rxn00011_c0: pyruvate:thiamin diphosphate acetaldehydetransferase (decarboxylating) | Pyruvate + TPP + H+ -> CO2 + 2-Hydroxyethyl-ThPP | cytosol | 1.2.4.1, 2.2.1.6, 4.1.1.1 | (SYN7502_RS13125 and SYN7502_RS02580) or (SYN7502_RS12715 and SYN7502_RS01325) | -
rxn00704_c0: alpha-D-Glucose 1-phosphate 1,6-phosphomutase | D-glucose-6-phosphate -> Glucose-1-phosphate | cytosol | 5.4.2.2, 5.4.2.5 | - | -